A KEGG organism pathway
Organism: Colossoma macropomum (tambaqui) (Eukaryotes > Animals > Fishes > Characiformes)
The steps and any description are KEGG's general ones. This genome's genes are matched to them by orthology.

## Reactions
  iGb4-Cer => (Gal)2 (GalNAc)2 (Glc)1 (Cer)1. UDP-N-acetyl-D-galactosamine + iGb4-Cer <=> UDP + G02977 (R11322, EC 2.4.1.88). Catalysed by globoside alpha-N-acetylgalactosaminyltransferase: 118820652.
  Globoside => Globotriaosylceramide. H2O + Globoside <=> N-Acetyl-D-galactosamine + Globotriaosylceramide (R05963, EC 3.2.1.52). Catalysed by hexosaminidase: hexa (118811653), hexb (118814367).
  (Gal)4 (GalNAc)1 (Glc)1 (GlcNAc)1 (Cer)1 => (Gal)4 (GalNAc)1 (Glc)1 (GlcNAc)1 (LFuc)1 (Cer)1. GDP-L-fucose + G00103 <=> GDP + G00104 (R05904, EC 2.4.1.152). Catalysed by 4-galactosyl-N-acetylglucosaminide 3-alpha-L-fucosyltransferase: 118806077, zgc:165582 (118806109), 118813491, 118816337, fut9a (118824091).
  Galactosylgloboside => Monosialylgalactosylgloboside. CMP-N-acetylneuraminate + Galactosylgloboside <=> CMP + Monosialylgalactosylgloboside (R05967, EC 2.4.3.2). Catalysed by beta-galactoside alpha-2,3-sialyltransferase (sialyltransferase 4A): 118812040; beta-galactoside alpha-2,3-sialyltransferase (sialyltransferase 4B): st3gal2 (118817784).
  Monosialylgalactosylgloboside => V3(NeuAc)2-Gb5Cer. Monosialylgalactosylgloboside + CMP-N-acetylneuraminate <=> V3(NeuAc)2-Gb5Cer + CMP (R13175, EC 2.4.3.8). Catalysed by alpha-N-acetylneuraminate alpha-2,8-sialyltransferase (sialyltransferase 8A): st8sia1 (118812360).
  Globoside => Forssman antigen. UDP-N-acetyl-D-galactosamine + Globoside <=> UDP + Forssman antigen (R05965, EC 2.4.1.88). Catalysed by globoside alpha-N-acetylgalactosaminyltransferase: 118820652.
  Forssman antigen => Globoside. H2O + Forssman antigen <=> N-Acetyl-D-galactosamine + Globoside (R05966, EC 3.2.1.49). Catalysed by alpha-N-acetylgalactosaminidase: 118797201, naga (118812294).

This pathway is Glycosphingolipid biosynthesis - globo and isoglobo series - Colossoma macropomum (tambaqui).
KEGG pathway cmao00603
Class: Metabolism > Glycan biosynthesis and metabolism
